Methylglyoxal degradation in Aythya fuligula

Class: Secondary metabolite metabolism. Proteins placed by automatic annotation (unreviewed entries).

Sub-pathway: (R)-lactate from methylglyoxal
Step 1 of 2: lactoylglutathione lyase (EC 4.4.1.5). Genes: GLO1 (A0A6J3CR69)
  (R)-S-lactoylglutathione = methylglyoxal + glutathione [RHEA:19069]
